# Peptidoglycan biosynthesis - Alcaligenes ammonioxydans
KEGG pathway aamm00550
Organism: Alcaligenes ammonioxydans (Prokaryotes > Bacteria > Betaproteobacteria > Alcaligenes)
The steps and any description are KEGG's general ones. This genome's genes are matched to them by orthology.
Class: Metabolism > Glycan biosynthesis and metabolism

[Reactions]
UDP-N-acetyl-alpha-D-glucosamine => UDP-N-acetyl-3-(1-carboxyvinyl)-D-glucosamine. Phosphoenolpyruvate + UDP-N-acetyl-alpha-D-glucosamine <=> UDP-N-acetyl-3-(1-carboxyvinyl)-D-glucosamine + Orthophosphate (R00660, EC 2.5.1.7). Catalysed by UDP-N-acetylglucosamine 1-carboxyvinyltransferase: murA (FE795_15940).
UDP-N-acetyl-3-(1-carboxyvinyl)-D-glucosamine => UDP-N-acetylmuramate. UDP-N-acetylmuramate + NAD+ <=> UDP-N-acetyl-3-(1-carboxyvinyl)-D-glucosamine + NADH + H+ (R03191, EC 1.3.1.98). Catalysed by UDP-N-acetylmuramate dehydrogenase: murB (FE795_12780).
UDP-N-acetylmuramate => UDP-N-acetylmuramoyl-L-alanine. ATP + UDP-N-acetylmuramate + L-Alanine <=> ADP + Orthophosphate + UDP-N-acetylmuramoyl-L-alanine (R03193, EC 6.3.2.8). Catalysed by UDP-N-acetylmuramate--alanine ligase: FE795_03685.
UDP-N-acetylmuramoyl-L-alanine => UDP-N-acetylmuramoyl-L-alanyl-D-glutamate. ATP + UDP-N-acetylmuramoyl-L-alanine + D-Glutamate <=> ADP + Orthophosphate + UDP-N-acetylmuramoyl-L-alanyl-D-glutamate (R02783, EC 6.3.2.9). Catalysed by UDP-N-acetylmuramoylalanine--D-glutamate ligase: FE795_03670.
UDPMurNAc(oyl-L-Ala-D-gamma-Glu-L-Lys-D-Ala-D-Ala) + di-trans,poly-cis-Undecaprenyl phosphate => MurAc(oyl-L-Ala-D-gamma-Glu-L-Lys-D-Ala-D-Ala)-diphospho-undecaprenol. UDPMurNAc(oyl-L-Ala-D-gamma-Glu-L-Lys-D-Ala-D-Ala) + di-trans,poly-cis-Undecaprenyl phosphate <=> UMP + MurAc(oyl-L-Ala-D-gamma-Glu-L-Lys-D-Ala-D-Ala)-diphospho-undecaprenol (R05629, EC 2.7.8.13). Catalysed by phospho-N-acetylmuramoyl-pentapeptide-transferase: FE795_03665.
MurAc(oyl-L-Ala-D-gamma-Glu-L-Lys-D-Ala-D-Ala)-diphospho-undecaprenol => Undecaprenyl-diphospho-N-acetylmuramoyl-(N-acetylglucosamine)-L-alanyl-gamma-D-glutamyl-L-lysyl-D-alanyl-D-alanine. MurAc(oyl-L-Ala-D-gamma-Glu-L-Lys-D-Ala-D-Ala)-diphospho-undecaprenol + UDP-N-acetyl-alpha-D-glucosamine <=> Undecaprenyl-diphospho-N-acetylmuramoyl-(N-acetylglucosamine)-L-alanyl-gamma-D-glutamyl-L-lysyl-D-alanyl-D-alanine + UDP (R05662, EC 2.4.1.227). Catalysed by UDP-N-acetylglucosamine--N-acetylmuramyl-(pentapeptide) pyrophosphoryl-undecaprenol N-acetylglucosamine transferase: murG (FE795_03680).
UDP-N-acetylmuramoyl-L-alanyl-D-glutamate => UDP-N-acetylmuramoyl-L-alanyl-gamma-D-glutamyl-meso-2,6-diaminopimelate. ATP + UDP-N-acetylmuramoyl-L-alanyl-D-glutamate + meso-2,6-Diaminoheptanedioate <=> ADP + Orthophosphate + UDP-N-acetylmuramoyl-L-alanyl-gamma-D-glutamyl-meso-2,6-diaminopimelate (R02788, EC 6.3.2.13). Catalysed by MurE/MurF fusion protein: murF (FE795_03660).
UDP-N-acetylmuramoyl-L-alanyl-gamma-D-glutamyl-meso-2,6-diaminopimelate + D-Alanyl-D-alanine => UDP-N-acetylmuramoyl-L-alanyl-D-glutamyl-6-carboxy-L-lysyl-D-alanyl-D-alanine. ATP + UDP-N-acetylmuramoyl-L-alanyl-gamma-D-glutamyl-meso-2,6-diaminopimelate + D-Alanyl-D-alanine <=> ADP + Orthophosphate + UDP-N-acetylmuramoyl-L-alanyl-D-glutamyl-6-carboxy-L-lysyl-D-alanyl-D-alanine (R04617, EC 6.3.2.10). Catalysed by MurE/MurF fusion protein: murF.
UDP-N-acetylmuramoyl-L-alanyl-D-glutamyl-6-carboxy-L-lysyl-D-alanyl-D-alanine + di-trans,poly-cis-Undecaprenyl phosphate => Undecaprenyl-diphospho-N-acetylmuramoyl-L-alanyl-D-glutamyl-meso-2,6-diaminopimeloyl-D-alanyl-D-alanine. UDP-N-acetylmuramoyl-L-alanyl-D-glutamyl-6-carboxy-L-lysyl-D-alanyl-D-alanine + di-trans,poly-cis-Undecaprenyl phosphate <=> UMP + Undecaprenyl-diphospho-N-acetylmuramoyl-L-alanyl-D-glutamyl-meso-2,6-diaminopimeloyl-D-alanyl-D-alanine (R05630, EC 2.7.8.13). Catalysed by phospho-N-acetylmuramoyl-pentapeptide-transferase: FE795_03665.
Undecaprenyl-diphospho-N-acetylmuramoyl-L-alanyl-D-glutamyl-meso-2,6-diaminopimeloyl-D-alanyl-D-alanine => Undecaprenyl-diphospho-N-acetylmuramoyl-(N-acetylglucosamine)-L-alanyl-D-glutamyl-meso-2,6-diaminopimeloyl-D-alanyl-D-alanine. Undecaprenyl-diphospho-N-acetylmuramoyl-L-alanyl-D-glutamyl-meso-2,6-diaminopimeloyl-D-alanyl-D-alanine + UDP-N-acetyl-alpha-D-glucosamine <=> Undecaprenyl-diphospho-N-acetylmuramoyl-(N-acetylglucosamine)-L-alanyl-D-glutamyl-meso-2,6-diaminopimeloyl-D-alanyl-D-alanine + UDP (R05032, EC 2.4.1.227). Catalysed by UDP-N-acetylglucosamine--N-acetylmuramyl-(pentapeptide) pyrophosphoryl-undecaprenol N-acetylglucosamine transferase: murG.
UDP-N-acetyl-3-(1-carboxyvinyl)-D-glucosamine => UDP-N-acetylmuramate. UDP-N-acetylmuramate + NADP+ <=> UDP-N-acetyl-3-(1-carboxyvinyl)-D-glucosamine + NADPH + H+ (R03192, EC 1.3.1.98). Catalysed by UDP-N-acetylmuramate dehydrogenase: murB.
D-Alanine <=> D-Alanyl-D-alanine. ATP + 2 D-Alanine <=> ADP + Orthophosphate + D-Alanyl-D-alanine (R01150, EC 6.3.2.4). Catalysed by D-alanine-D-alanine ligase: FE795_03690.
trans,trans-Farnesyl diphosphate => di-trans,poly-cis-Undecaprenyl diphosphate. trans,trans-Farnesyl diphosphate + 8 Isopentenyl diphosphate <=> di-trans,poly-cis-Undecaprenyl diphosphate + 8 Diphosphate (R06447, EC 2.5.1.31). Catalysed by undecaprenyl diphosphate synthase: uppS (FE795_09615).

[Other genes on the map]
mtgA (FE795_14495): monofunctional biosynthetic peptidoglycan transglycosylase [K03814; EC 2.4.99.28]
FE795_16575: PBP1A family penicillin-binding protein [K05366; EC 2.4.99.28, 3.4.16.4]
pbpC (FE795_10330): penicillin-binding protein 1C [K05367; EC 2.4.99.28]
mrdA (FE795_14665): penicillin-binding protein 2 [K05515; EC 3.4.16.4]
FE795_03655: penicillin-binding protein 2 [K03587; EC 3.4.16.4]
FE795_01160: D-alanyl-D-alanine carboxypeptidase [K07258; EC 3.4.16.4]
dacB (FE795_03280): D-alanyl-D-alanine carboxypeptidase/D-alanyl-D-alanine-endopeptidase [K07259; EC 3.4.16.4, 3.4.21.-]
